Organism: Oryza meyeriana var. granulata. Proteins placed by automatic annotation (unreviewed entries).

Sub-pathway: IMP from AMP
Step 1 of 1: AMP deaminase (EC 3.5.4.6). Genes: E2562_026643 (A0A6G1D731)
  AMP + H2O + H(+) = IMP + NH4(+) [RHEA:14777]

Sub-pathway: IMP from hypoxanthine
Step 1 of 1: hypoxanthine phosphoribosyltransferase (EC 2.4.2.8). Genes: E2562_033351 (A0A6G1E823)
  IMP + diphosphate = hypoxanthine + 5-phospho-alpha-D-ribose 1-diphosphate [RHEA:17973]

Not placed at a step:
Other members. Genes: E2562_018441 (A0A6G1EMD4)

Pathway: IMP biosynthesis via salvage pathway (purine metabolism) in Oryza meyeriana var. granulata.
